Regulon: Pavir.4NG022400 targets (part 7 of 8)
Species: Panicum virgatum
Database: PlantRegMap

Genes with the motif in their promoter, continued:
Pavir.1KG295500, Pavir.1KG089000, Pavir.J564100, Pavir.5KG268800, Pavir.8KG186700, Pavir.9NG024900, Pavir.7NG264600, Pavir.J369800, Pavir.2KG223500, Pavir.7KG330400, Pavir.7NG059500, Pavir.5KG114600, Pavir.1KG458800, Pavir.3KG514200, Pavir.4NG035600, Pavir.1KG516200, Pavir.2NG538100, Pavir.1NG052700, Pavir.9KG237900, Pavir.4KG309000, Pavir.4KG107800, Pavir.7NG220200, Pavir.1KG461100, Pavir.7KG410600, Pavir.3NG244600,
Pavir.6NG142300, Pavir.9KG000200, Pavir.1KG325600, Pavir.J477000, Pavir.3KG194200, Pavir.5NG160800, Pavir.4NG303900, Pavir.9NG427300, Pavir.9NG784900, Pavir.J264600, Pavir.8NG055600, Pavir.1NG057000, Pavir.2KG213100, Pavir.2KG166800, Pavir.7NG082700, Pavir.2NG281700, Pavir.3NG223100, Pavir.J469700, Pavir.5KG173500, Pavir.4KG126900, Pavir.1NG387200, Pavir.2KG140600, Pavir.3KG151300, Pavir.9KG182200, Pavir.1NG267900,
Pavir.9NG370100, Pavir.J462200, Pavir.7KG111500, Pavir.6KG320700, Pavir.2NG430400, Pavir.7NG247100, Pavir.5KG626300, Pavir.5KG369500, Pavir.2KG265100, Pavir.8NG116300, Pavir.4KG244200, Pavir.6NG114600, Pavir.9NG339600, Pavir.3NG273400, Pavir.9KG543700, Pavir.2KG327900, Pavir.9KG654200, Pavir.5NG244100, Pavir.6NG055700, Pavir.3KG302000, Pavir.2NG422000, Pavir.8NG177700, Pavir.2KG467200, Pavir.3NG252300, Pavir.J574900,
Pavir.1KG546300, Pavir.1NG442300, Pavir.4KG270600, Pavir.9KG143800, Pavir.9KG471100, Pavir.9KG129600, Pavir.9NG236200, Pavir.4NG097100, Pavir.7KG365900, Pavir.8KG074800, Pavir.1NG449100, Pavir.2NG183600, Pavir.6KG126900, Pavir.6KG240600, Pavir.5NG046400, Pavir.2KG406600, Pavir.5NG164100, Pavir.4NG047700, Pavir.4KG342400, Pavir.9NG282600, Pavir.9KG163000, Pavir.1NG380800, Pavir.8NG247000, Pavir.3KG504300, Pavir.6KG168200,
Pavir.9NG475900, Pavir.5KG390700, Pavir.4KG242300, Pavir.3NG103100, Pavir.5NG173800, Pavir.7KG136300, Pavir.1NG361900, Pavir.9NG846600, Pavir.1KG291200, Pavir.3KG292400, Pavir.8NG329600, Pavir.3KG447100, Pavir.9NG248800, Pavir.3KG432100, Pavir.2KG249600, Pavir.6KG308200, Pavir.4KG012700, Pavir.2KG337100, Pavir.6NG316600, Pavir.2KG266400, Pavir.1NG161900, Pavir.3KG199100, Pavir.5KG779400, Pavir.J639200, Pavir.7NG380000,
Pavir.9NG654400, Pavir.1KG170000, Pavir.1NG135600, Pavir.1KG371600, Pavir.6KG228100, Pavir.2KG363800, Pavir.9KG383700, Pavir.5NG080600, Pavir.6KG014800, Pavir.4KG226000, Pavir.9NG235500, Pavir.1NG277900, Pavir.6KG176200, Pavir.2NG493000, Pavir.5NG100500, Pavir.5NG037000, Pavir.7KG263200, Pavir.2KG266500, Pavir.3NG203800, Pavir.4KG018100, Pavir.2NG414800, Pavir.1NG277400, Pavir.1NG375400, Pavir.5NG152100, Pavir.8KG015300,
Pavir.9KG150200, Pavir.5NG592400, Pavir.7KG275200, Pavir.4KG130800, Pavir.5NG630900, Pavir.9NG048700, Pavir.8KG390800, Pavir.5NG109800, Pavir.8NG304200, Pavir.1NG034300, Pavir.2KG382300, Pavir.5KG120600, Pavir.3KG444300, Pavir.4KG172900, Pavir.6KG080000, Pavir.2KG247800, Pavir.7KG204700, Pavir.2KG582500, Pavir.7KG288900, Pavir.5KG646900, Pavir.9NG331700, Pavir.7KG109600, Pavir.3KG289800, Pavir.1NG001100, Pavir.5KG397400,
Pavir.3KG092800, Pavir.2KG283100, Pavir.9NG775100, Pavir.5KG082300, Pavir.9NG828800, Pavir.5KG076200, Pavir.9KG634300, Pavir.2NG510200, Pavir.2NG528100, Pavir.9NG575200, Pavir.8NG125700, Pavir.1KG473300, Pavir.7NG248900, Pavir.1KG347700, Pavir.2NG515000, Pavir.2NG124400, Pavir.5KG430700, Pavir.6NG273900, Pavir.2KG528100, Pavir.3KG339700, Pavir.4KG386300, Pavir.8KG083900, Pavir.7NG329200, Pavir.5KG156700, Pavir.J062700,
Pavir.8KG023300, Pavir.9NG695000, Pavir.2NG217300, Pavir.6NG161400, Pavir.5NG317200, Pavir.8KG143800, Pavir.1KG426800, Pavir.2KG562300, Pavir.3NG253300, Pavir.5KG733900, Pavir.9NG385700, Pavir.9KG019500, Pavir.1KG341500, Pavir.9KG204600, Pavir.1NG435500, Pavir.8NG308800, Pavir.8KG308200, Pavir.1KG176100, Pavir.9NG793900, Pavir.3KG170700, Pavir.6NG148500, Pavir.9NG314200, Pavir.7KG242400, Pavir.2NG027400, Pavir.4KG109200,
Pavir.8NG343000, Pavir.5KG501000, Pavir.1KG033100, Pavir.2NG503000, Pavir.J215000, Pavir.1NG446600, Pavir.2KG186300, Pavir.5KG451000, Pavir.4KG122600, Pavir.9NG031100, Pavir.4NG136000, Pavir.5KG774400, Pavir.9NG540400, Pavir.4KG075000, Pavir.7KG395400, Pavir.1NG410100, Pavir.9KG127100, Pavir.2NG246400, Pavir.7NG010500, Pavir.9KG202400, Pavir.3KG484400, Pavir.2KG474200, Pavir.9KG523700, Pavir.5NG640000, Pavir.5NG520400,
Pavir.6NG259000, Pavir.9NG118300, Pavir.2KG017700, Pavir.8NG092300, Pavir.9KG408600, Pavir.2KG516000, Pavir.7NG405800, Pavir.9KG465200, Pavir.5NG332200, Pavir.5KG194900, Pavir.5KG073400, Pavir.1KG260200, Pavir.J227600, Pavir.4KG370200, Pavir.5KG632000, Pavir.4KG251300, Pavir.2KG082900, Pavir.2KG529000, Pavir.5KG737400, Pavir.5KG238500, Pavir.1NG175600, Pavir.2NG306900, Pavir.7KG175100, Pavir.5NG412300, Pavir.1KG042700,
Pavir.7NG145000, Pavir.3NG230100, Pavir.9KG093600, Pavir.9NG741200, Pavir.6KG270400, Pavir.6NG180000, Pavir.2KG090000, Pavir.5NG205200, Pavir.5NG231700, Pavir.7KG422400, Pavir.2KG518700, Pavir.9KG073000, Pavir.1NG421300, Pavir.J462000, Pavir.9NG636900, Pavir.8NG226700, Pavir.8KG038000, Pavir.8NG310300, Pavir.1NG439700, Pavir.5KG177800, Pavir.J012100, Pavir.6KG246800, Pavir.6KG368300, Pavir.2NG537400, Pavir.8KG100100,
Pavir.9NG518400, Pavir.7NG324100, Pavir.9NG331800, Pavir.1NG419500, Pavir.1NG458900, Pavir.4NG130900, Pavir.J529700, Pavir.1NG298500, Pavir.1KG105200, Pavir.1KG191500, Pavir.6KG330200, Pavir.9NG529400, Pavir.5KG388900, Pavir.4KG311500, Pavir.4KG042200, Pavir.4KG273900, Pavir.5KG288600, Pavir.5NG280300, Pavir.8NG140200, Pavir.3KG148100, Pavir.5NG459300, Pavir.1NG071600, Pavir.1NG560200, Pavir.3KG097800, Pavir.5KG489500,
Pavir.5NG075900, Pavir.7KG034200, Pavir.8KG320200, Pavir.6KG181100, Pavir.9KG517100, Pavir.2KG547700, Pavir.2KG283500, Pavir.5NG640200, Pavir.2KG505100, Pavir.2NG251200, Pavir.4NG321000, Pavir.5KG746900, Pavir.1KG237300, Pavir.9NG479000, Pavir.2KG234700, Pavir.3NG021700, Pavir.1KG149900, Pavir.6KG025000, Pavir.7NG272100, Pavir.1KG343700, Pavir.6NG226900, Pavir.9NG626200, Pavir.2KG433100, Pavir.1NG033600, Pavir.6KG158200,
Pavir.8NG299300, Pavir.1KG476100, Pavir.3NG094000, Pavir.6NG033600, Pavir.7KG391200, Pavir.8KG053800, Pavir.9KG075200, Pavir.1KG006600, Pavir.7KG373100, Pavir.3KG290300, Pavir.3KG008800, Pavir.9KG529700, Pavir.1NG311800, Pavir.5KG219000, Pavir.1KG448800, Pavir.9KG465700, Pavir.7KG188100, Pavir.6KG366900, Pavir.2NG644600, Pavir.1KG239900, Pavir.1NG362800, Pavir.3KG114700, Pavir.4KG308200, Pavir.2KG260100, Pavir.5KG530400,
Pavir.9KG177200, Pavir.5NG027000, Pavir.5NG203200, Pavir.9KG214200, Pavir.6NG065300, Pavir.8KG112200, Pavir.J177600, Pavir.4KG380800, Pavir.4NG327300, Pavir.9NG603000, Pavir.4KG012400, Pavir.2NG373800, Pavir.3NG068200, Pavir.2KG101800, Pavir.8NG045300, Pavir.1KG066900, Pavir.5KG073800, Pavir.2KG447800, Pavir.5KG723200, Pavir.J318700, Pavir.3KG085200, Pavir.9NG292200, Pavir.6KG335400, Pavir.5NG516000, Pavir.6KG221900,
Pavir.2KG498300, Pavir.9KG250000, Pavir.7NG019300, Pavir.2NG072200, Pavir.9NG805600, Pavir.9NG238500, Pavir.J756200, Pavir.2KG467000, Pavir.9NG744500, Pavir.J717700, Pavir.9NG515600, Pavir.9NG124000, Pavir.2NG104600, Pavir.9NG287900, Pavir.J081800, Pavir.5KG558900, Pavir.1KG140300, Pavir.6KG266200, Pavir.5NG086700, Pavir.4KG038900, Pavir.9NG493400, Pavir.1KG250200, Pavir.4KG046700, Pavir.8NG103500, Pavir.3KG218100,
Pavir.8NG258700, Pavir.5NG304400, Pavir.2NG342800, Pavir.5KG117000, Pavir.7KG081500, Pavir.2KG299000, Pavir.5KG726000, Pavir.6NG279900, Pavir.9NG137900, Pavir.5KG360900, Pavir.8KG094800, Pavir.9KG213700, Pavir.J076500, Pavir.6NG117500, Pavir.4KG356300, Pavir.2KG260300, Pavir.9NG570400, Pavir.3KG487300, Pavir.5KG161900, Pavir.9KG002300, Pavir.2NG415800, Pavir.6NG332100, Pavir.7KG024600, Pavir.1KG151900, Pavir.2KG333000,
Pavir.5KG094000, Pavir.3KG025700, Pavir.4KG348300, Pavir.6KG219100, Pavir.J228600, Pavir.7NG134100, Pavir.8NG193200, Pavir.7KG187600, Pavir.5NG070300, Pavir.1NG016700, Pavir.6KG025800, Pavir.1KG557300, Pavir.1KG310300, Pavir.9KG507900, Pavir.2NG426800, Pavir.6KG351500, Pavir.6NG353400, Pavir.2NG130300, Pavir.4NG082000, Pavir.5KG099300, Pavir.1NG234400, Pavir.2KG001200, Pavir.9KG118400, Pavir.1NG389700, Pavir.6NG304300,
Pavir.7NG277000, Pavir.7KG420400, Pavir.1NG157900, Pavir.2KG319300, Pavir.J239400, Pavir.9KG164200, Pavir.2KG267300, Pavir.4KG226400, Pavir.3NG199200, Pavir.2KG100800, Pavir.4NG072500, Pavir.J001900, Pavir.9NG638200, Pavir.1NG149800, Pavir.1NG401500, Pavir.6KG345200, Pavir.2KG038100, Pavir.8KG138700, Pavir.2NG491400, Pavir.5KG449000, Pavir.5NG596900, Pavir.8KG206100, Pavir.5KG013700, Pavir.7NG132800, Pavir.J564400,
Pavir.J041500, Pavir.7KG421100, Pavir.6KG321300, Pavir.J630000, Pavir.J433400, Pavir.5NG359700, Pavir.6NG011400, Pavir.5NG359100, Pavir.2NG335800, Pavir.5NG051400, Pavir.5NG014100, Pavir.9NG445300, Pavir.7NG237600, Pavir.3NG037600, Pavir.1KG180300, Pavir.8KG210500, Pavir.2NG147500, Pavir.8KG009700, Pavir.4NG029300, Pavir.7NG210000, Pavir.5NG162600, Pavir.2NG005200, Pavir.4KG172700, Pavir.5NG024500, Pavir.2NG025700,
Pavir.2NG009000, Pavir.2NG578300, Pavir.9NG453900, Pavir.J636500, Pavir.J356100, Pavir.4KG178800, Pavir.J243300, Pavir.J152200, Pavir.9KG115600, Pavir.9NG678700, Pavir.5KG738300, Pavir.J497500, Pavir.8NG343300, Pavir.3NG316400, Pavir.4NG037800, Pavir.2NG389900, Pavir.1NG449800, Pavir.5KG527400, Pavir.6NG034200, Pavir.4KG006100, Pavir.9NG684100, Pavir.2KG032400, Pavir.1KG097700, Pavir.9KG350600, Pavir.9NG223400,
Pavir.4NG090500, Pavir.6KG412300, Pavir.9NG826400, Pavir.4KG189800, Pavir.4NG271200, Pavir.4NG255400, Pavir.5KG266700, Pavir.2KG324400, Pavir.4NG226200, Pavir.3NG020100, Pavir.8NG032700, Pavir.9KG531200, Pavir.J437900, Pavir.3KG549300, Pavir.3KG539400, Pavir.5NG564500, Pavir.1KG079200, Pavir.5KG171200, Pavir.4KG161100, Pavir.2NG637700, Pavir.2KG208900, Pavir.9KG431900, Pavir.5KG352600, Pavir.4KG155100, Pavir.J222600,
Pavir.9NG580400, Pavir.3NG205000, Pavir.9NG090100, Pavir.9KG645800, Pavir.9NG506900, Pavir.2NG298500, Pavir.2KG440000, Pavir.7KG425600, Pavir.8KG210400, Pavir.J195400, Pavir.1KG238900, Pavir.9KG130300, Pavir.8KG236600, Pavir.3NG047100, Pavir.5KG158900, Pavir.1KG073200, Pavir.2KG481800, Pavir.5NG647800, Pavir.2KG147900, Pavir.3KG344100, Pavir.2NG584300, Pavir.2NG609100, Pavir.7KG295100, Pavir.7NG158700, Pavir.5NG342100,
Pavir.7KG365400, Pavir.8NG163200, Pavir.J615900, Pavir.6NG292700, Pavir.5KG343700, Pavir.5KG180700, Pavir.6NG083100, Pavir.4KG326300, Pavir.9KG364500, Pavir.4NG254100, Pavir.7NG397100, Pavir.1NG390400, Pavir.2NG137400, Pavir.3KG561800, Pavir.8NG295100, Pavir.7KG392000, Pavir.2KG434100, Pavir.1KG555600, Pavir.6KG273500, Pavir.8KG364400, Pavir.4NG072700, Pavir.J382100, Pavir.4KG395000, Pavir.3KG241600, Pavir.7KG074700,
Pavir.3KG494100, Pavir.1NG285000, Pavir.1KG546100, Pavir.1NG060600, Pavir.5KG234700, Pavir.5KG359200, Pavir.7KG159200, Pavir.5NG390300, Pavir.9NG704800, Pavir.3KG525300, Pavir.9KG378000, Pavir.5KG780000, Pavir.9KG004900, Pavir.4NG298700, Pavir.3NG020000, Pavir.9NG217800, Pavir.3NG116400, Pavir.6NG095000, Pavir.2NG088500, Pavir.7KG363300, Pavir.6KG382600, Pavir.1KG046300, Pavir.9NG389600, Pavir.J151700, Pavir.8NG013600,
Pavir.9KG457100, Pavir.7NG448200, Pavir.6KG095000, Pavir.9KG039300, Pavir.1KG128400, Pavir.1NG258700, Pavir.7KG203000, Pavir.1NG527600, Pavir.3KG069700, Pavir.9KG647200, Pavir.5NG647900, Pavir.6NG011600, Pavir.J146800, Pavir.5NG111200, Pavir.9KG497600, Pavir.1NG014900, Pavir.J046000, Pavir.9KG111000, Pavir.9KG351400, Pavir.2NG121000, Pavir.2NG076500, Pavir.7KG122900, Pavir.9KG169100, Pavir.7NG180500, Pavir.5NG192900,
Pavir.J541700, Pavir.2KG565700, Pavir.2NG478100, Pavir.1KG318600, Pavir.9NG242400, Pavir.5KG465900, Pavir.3NG306400, Pavir.3KG413400, Pavir.2KG152800, Pavir.1NG272100, Pavir.8NG024700, Pavir.6KG121300, Pavir.4KG362400, Pavir.7KG329500, Pavir.9KG230600, Pavir.9NG590200, Pavir.J085100, Pavir.3KG184300, Pavir.8KG253600, Pavir.5KG030200, Pavir.1NG395600, Pavir.9NG033800, Pavir.J259700, Pavir.2KG516200, Pavir.3NG078500,
Pavir.J739500, Pavir.9NG454900, Pavir.J275800, Pavir.8NG330800, Pavir.9KG448900, Pavir.3KG553400, Pavir.4KG348200, Pavir.4NG127900, Pavir.8NG150400, Pavir.7KG136900, Pavir.9NG088500, Pavir.1KG321400, Pavir.2NG473100, Pavir.9NG751900, Pavir.3KG276700, Pavir.9NG688600, Pavir.J057800, Pavir.7NG125800, Pavir.2NG085700, Pavir.2KG506100, Pavir.5KG275300, Pavir.8NG270300, Pavir.7KG392900, Pavir.9KG402800, Pavir.9KG264600,
Pavir.2KG076600, Pavir.9NG461400, Pavir.1KG285600, Pavir.3NG270100, Pavir.5KG210900, Pavir.2KG229800, Pavir.2KG192400, Pavir.3KG348800, Pavir.7KG165500, Pavir.6KG256300, Pavir.5KG411400, Pavir.1KG171500, Pavir.9NG134600, Pavir.9NG477700, Pavir.9KG129200, Pavir.2KG063900, Pavir.1KG171000, Pavir.1KG227900, Pavir.7KG378200, Pavir.7NG418000, Pavir.2KG550700, Pavir.1KG501400, Pavir.5KG160900, Pavir.6NG241600, Pavir.7KG162400,
Pavir.J257200, Pavir.8NG144200, Pavir.5KG496100, Pavir.1KG332400, Pavir.3NG135000, Pavir.J182800, Pavir.1KG539700, Pavir.7KG136800, Pavir.9NG174700, Pavir.6NG278100, Pavir.1KG416300, Pavir.3NG253600, Pavir.5NG229200, Pavir.3KG107800, Pavir.1KG533600, Pavir.6KG091400, Pavir.6NG139700, Pavir.5NG613400, Pavir.5NG131000, Pavir.8KG210800, Pavir.7KG157600, Pavir.2NG372600, Pavir.8KG178900, Pavir.3KG029000, Pavir.3KG370100,
Pavir.2NG385800, Pavir.6NG049800, Pavir.5KG569000, Pavir.7NG218500, Pavir.3KG136400, Pavir.7NG068400, Pavir.5NG638600, Pavir.2KG394100, Pavir.9KG039100, Pavir.6KG183100, Pavir.7NG443800, Pavir.6KG338700, Pavir.5NG597500, Pavir.8NG224800, Pavir.7NG233100, Pavir.3KG414200, Pavir.1NG049700, Pavir.7NG442800, Pavir.6NG166200, Pavir.6KG343100, Pavir.9NG648600, Pavir.9NG389100, Pavir.8NG346700, Pavir.2KG260000, Pavir.8KG043400,
Pavir.6KG221000, Pavir.4KG112200, Pavir.6KG078300, Pavir.4KG219100, Pavir.9NG698400, Pavir.9NG151200, Pavir.8NG323600, Pavir.5NG367100, Pavir.6KG055600, Pavir.6NG010400, Pavir.5KG713400, Pavir.9KG573300, Pavir.8NG130300, Pavir.4NG021700, Pavir.7KG366300, Pavir.2KG342500, Pavir.2NG595300, Pavir.1NG229900, Pavir.4KG240200, Pavir.J138900, Pavir.5KG047400, Pavir.2KG492100, Pavir.7KG217700, Pavir.1NG217600, Pavir.2NG514100,
Pavir.5KG046600, Pavir.3NG319600, Pavir.5KG530900, Pavir.1KG167700, Pavir.3KG575500, Pavir.1KG334300, Pavir.5KG624400, Pavir.4NG100900, Pavir.3KG212000, Pavir.9NG592900, Pavir.3KG299300, Pavir.1NG497900, Pavir.6NG139900, Pavir.8KG397100, Pavir.1KG378000, Pavir.6NG328500, Pavir.J334800, Pavir.7NG312800, Pavir.5KG744400, Pavir.7NG411400, Pavir.3KG355000, Pavir.1KG544400, Pavir.6NG106500, Pavir.2KG315800, Pavir.4KG105900,
Pavir.5NG646100, Pavir.2KG545100, Pavir.6NG217500, Pavir.5NG323400, Pavir.5KG037700, Pavir.6KG036800, Pavir.2NG391300, Pavir.2NG516800, Pavir.9NG416300, Pavir.2KG178900, Pavir.1NG095700, Pavir.8KG379900, Pavir.9NG658600, Pavir.9KG316100, Pavir.J104700, Pavir.6NG268300, Pavir.1KG024200, Pavir.9NG305400, Pavir.1NG024800, Pavir.3KG357100, Pavir.5KG587700, Pavir.J249800, Pavir.2KG496500, Pavir.6KG178300, Pavir.8KG343700,
Pavir.5NG374100, Pavir.2KG035700, Pavir.3KG077900, Pavir.9NG142300, Pavir.3KG379200, Pavir.9NG644200, Pavir.9NG282400, Pavir.5KG065600, Pavir.4KG125900, Pavir.2NG165600, Pavir.5NG189400, Pavir.9NG168800, Pavir.4KG010800, Pavir.9NG842800, Pavir.J652800, Pavir.1KG295700, Pavir.9KG181300, Pavir.2KG446600, Pavir.4NG000800, Pavir.5KG254400, Pavir.6NG111900, Pavir.2KG024500, Pavir.5KG497400, Pavir.1NG042700, Pavir.6KG352900,
Pavir.1KG167400, Pavir.2NG430100, Pavir.J737300, Pavir.9KG574900, Pavir.1KG410400, Pavir.8KG229300, Pavir.1KG101800, Pavir.6NG041800, Pavir.1KG413200, Pavir.2NG436600, Pavir.3NG251800, Pavir.2KG596500, Pavir.5NG533100, Pavir.2KG557100, Pavir.1NG076600, Pavir.1KG439000, Pavir.3KG175100, Pavir.4NG058200, Pavir.J014300, Pavir.9NG285400, Pavir.3NG134600, Pavir.4NG022400, Pavir.7KG431300, Pavir.8NG057300, Pavir.4NG060900,
Pavir.2NG115700, Pavir.2KG221500, Pavir.6NG060200, Pavir.J362900, Pavir.J215100, Pavir.4NG242500, Pavir.1NG478200, Pavir.1NG226700, Pavir.8NG334900, Pavir.5KG625600, Pavir.5KG619700, Pavir.5KG411200, Pavir.9KG648800, Pavir.6KG352000, Pavir.5KG274700, Pavir.1NG544100, Pavir.6KG306100, Pavir.5NG029800, Pavir.4NG236100, Pavir.4KG355800, Pavir.2NG187900, Pavir.1NG008800, Pavir.2NG374400, Pavir.8NG203600, Pavir.4NG255600,
Pavir.9NG089700, Pavir.5NG106500, Pavir.8NG190300, Pavir.1KG380500, Pavir.5NG335800, Pavir.9NG815400, Pavir.6KG417300, Pavir.8KG198500, Pavir.4KG231300, Pavir.2KG539800, Pavir.2NG519800, Pavir.2NG313700, Pavir.6KG389100, Pavir.9KG544500, Pavir.9NG801600, Pavir.2NG084400, Pavir.4KG084900, Pavir.6KG082400, Pavir.2KG588400, Pavir.8NG038900, Pavir.6NG301000, Pavir.1KG065000, Pavir.8KG121800, Pavir.4NG263600, Pavir.5KG467200,
Pavir.2NG437200, Pavir.9NG118600, Pavir.8KG312900, Pavir.4NG037900, Pavir.J152500, Pavir.6KG285000, Pavir.9KG008000, Pavir.3KG030600, Pavir.2NG510500, Pavir.1KG530500, Pavir.5NG059900, Pavir.1NG456700, Pavir.2NG104900, Pavir.1NG403000, Pavir.1NG341600, Pavir.5KG465100, Pavir.4KG330600, Pavir.6NG050100, Pavir.4KG208300, Pavir.2KG066500, Pavir.7KG164100, Pavir.5KG639900, Pavir.7NG186100, Pavir.2KG104000, Pavir.1KG043400,
Pavir.9KG130200, Pavir.2KG310600, Pavir.1NG424800, Pavir.8KG005700, Pavir.6NG062200, Pavir.1NG022200, Pavir.9NG364000, Pavir.1KG281800, Pavir.5KG251100, Pavir.5KG538000, Pavir.3NG004500, Pavir.7NG244700, Pavir.3KG270800, Pavir.8NG312600, Pavir.6KG034200, Pavir.1NG199000, Pavir.8NG347500, Pavir.2NG399400, Pavir.J791000, Pavir.1KG201900, Pavir.8KG244300, Pavir.8KG011600, Pavir.9NG033500, Pavir.3KG201300, Pavir.5KG276600,
Pavir.9KG576000, Pavir.7KG191100, Pavir.6KG030600, Pavir.6NG349000, Pavir.3NG015500, Pavir.9NG673100, Pavir.8NG339600, Pavir.9KG001900, Pavir.5NG066400, Pavir.1NG007900, Pavir.9NG044500, Pavir.4KG259100, Pavir.8NG207700, Pavir.5NG411900, Pavir.6KG405300, Pavir.5KG210400, Pavir.6NG251400, Pavir.7NG237100, Pavir.J049800, Pavir.6NG036100, Pavir.1NG467100, Pavir.6KG303300, Pavir.2KG432100, Pavir.9NG410300, Pavir.9KG136400,
Pavir.7NG142300, Pavir.9KG014200, Pavir.3NG243300, Pavir.9KG554500, Pavir.5KG647200, Pavir.5KG522800, Pavir.4NG238500, Pavir.2KG492000, Pavir.1KG355400, Pavir.9KG268800, Pavir.4KG304500, Pavir.8KG335200, Pavir.6NG328000, Pavir.J616300, Pavir.3KG203300, Pavir.5KG076300, Pavir.5KG647500, Pavir.6KG157800, Pavir.3KG297800, Pavir.4NG127800, Pavir.1KG347500, Pavir.9NG136500, Pavir.5NG604300, Pavir.7KG308900, Pavir.2NG459300,
Pavir.1NG529400, Pavir.2NG025400, Pavir.4NG020100, Pavir.9NG129600, Pavir.6NG296700, Pavir.8KG282900, Pavir.9KG074100, Pavir.3NG177400, Pavir.9NG789300, Pavir.5NG455400, Pavir.6NG003600, Pavir.2NG328700, Pavir.1NG510000, Pavir.7NG364800, Pavir.1NG499300, Pavir.4KG000900, Pavir.2KG213600, Pavir.1KG074000, Pavir.9NG639000, Pavir.2KG388000, Pavir.5NG129900, Pavir.3KG443900, Pavir.1KG510200, Pavir.6NG137500, Pavir.9NG013200,
Pavir.9NG309700, Pavir.7KG068900, Pavir.6KG401400, Pavir.6NG311300, Pavir.5NG146400, Pavir.2NG002900, Pavir.3NG310500, Pavir.6NG046000, Pavir.9NG044700, Pavir.8KG397700, Pavir.9KG090300, Pavir.9NG621800, Pavir.5KG260300, Pavir.2KG362000, Pavir.6KG353000, Pavir.1NG180800, Pavir.9NG183000, Pavir.J336200, Pavir.5NG287500, Pavir.5NG403000, Pavir.9KG259800, Pavir.4KG184900, Pavir.9KG470400, Pavir.9NG726700, Pavir.5KG637400,
Pavir.7KG252400, Pavir.2NG265500, Pavir.4NG024900, Pavir.5KG351900, Pavir.7NG114700, Pavir.5NG624500, Pavir.3KG129600, Pavir.4KG270500, Pavir.7NG042700, Pavir.9KG427900, Pavir.3KG528400, Pavir.5NG402700, Pavir.6NG059200, Pavir.8KG370400, Pavir.J230800, Pavir.9KG220900, Pavir.1KG044300, Pavir.9NG044300, Pavir.1NG233000, Pavir.1KG299800, Pavir.7KG231300, Pavir.5KG371200, Pavir.6KG068600, Pavir.1NG011700, Pavir.1KG014200,
Pavir.5NG298900, Pavir.7KG086500, Pavir.2KG505000, Pavir.9KG168400, Pavir.6NG251000, Pavir.8NG316700, Pavir.8KG260100, Pavir.9KG641500, Pavir.6NG040500, Pavir.6KG315500, Pavir.J138700, Pavir.2KG476000, Pavir.2KG401500, Pavir.J548900, Pavir.5KG298900, Pavir.1KG440700, Pavir.5KG687400, Pavir.7NG121500, Pavir.8KG219100, Pavir.9NG766900, Pavir.4NG110000, Pavir.2KG080500, Pavir.4NG027200, Pavir.6KG019600, Pavir.9NG470100,
Pavir.8KG110900, Pavir.9NG435100, Pavir.1NG400400, Pavir.6NG225200, Pavir.3KG027100, Pavir.J328400, Pavir.3KG027900, Pavir.2NG537600, Pavir.2KG559300, Pavir.9KG553700, Pavir.2KG041000, Pavir.6KG121000, Pavir.8NG299900, Pavir.5KG777300, Pavir.5NG141500, Pavir.4NG028100, Pavir.J671100, Pavir.2KG323100, Pavir.2KG095500, Pavir.6NG302900, Pavir.4KG319800, Pavir.9KG471500, Pavir.8NG280700, Pavir.5NG603500, Pavir.4KG055100,
Pavir.2NG287400, Pavir.4NG118900, Pavir.J402200, Pavir.2NG511100, Pavir.9KG603400, Pavir.7KG295700, Pavir.1KG141900, Pavir.5NG155500, Pavir.5KG779500, Pavir.6KG316600, Pavir.5NG134600, Pavir.1NG103600, Pavir.5KG600300, Pavir.9NG448300, Pavir.J268800, Pavir.5KG117200, Pavir.5KG585200, Pavir.6NG207100, Pavir.5KG740600, Pavir.8KG152200, Pavir.9KG137300, Pavir.9KG152900, Pavir.3NG150000, Pavir.6NG322100, Pavir.J090600,
Pavir.1NG012800, Pavir.5NG079400, Pavir.6NG209800, Pavir.7NG192800, Pavir.2KG398800, Pavir.3KG140000, Pavir.4KG010100, Pavir.7NG259900, Pavir.5NG577100, Pavir.J065300, Pavir.1NG256100, Pavir.9NG373500, Pavir.2NG122400, Pavir.4NG043500, Pavir.9NG065500, Pavir.1KG265200, Pavir.J634600, Pavir.3KG060700, Pavir.4KG352900, Pavir.7NG120400, Pavir.9NG020300, Pavir.2NG394800, Pavir.4KG102500, Pavir.9NG136000, Pavir.5NG313900,
Pavir.2NG270400, Pavir.5KG588000, Pavir.2NG546200, Pavir.5NG580500, Pavir.8NG277100, Pavir.3KG197900, Pavir.4KG333200, Pavir.1NG444100, Pavir.1NG238700, Pavir.4KG356500, Pavir.2KG008600, Pavir.1KG396200, Pavir.3KG503300, Pavir.4NG199100, Pavir.1NG438500, Pavir.8NG293700, Pavir.9NG815200, Pavir.2NG424600, Pavir.J531100, Pavir.6NG076400, Pavir.5NG012300, Pavir.9NG567400, Pavir.1KG135900, Pavir.J698200, Pavir.J039100,
Pavir.7KG364800, Pavir.2NG071000, Pavir.1KG303400, Pavir.2KG539400, Pavir.1NG036800, Pavir.7NG160500, Pavir.8KG163000, Pavir.9NG170000, Pavir.2NG055800, Pavir.7NG055800, Pavir.J184200, Pavir.6NG160400, Pavir.9KG046600, Pavir.2KG588100, Pavir.5KG417400, Pavir.2KG446400, Pavir.5KG545100, Pavir.3KG322700, Pavir.2KG289600, Pavir.1KG268300, Pavir.2NG507100, Pavir.3NG306700, Pavir.3KG415800, Pavir.3NG322500, Pavir.3KG124800,
Pavir.1KG087800, Pavir.9KG552600, Pavir.8NG023700, Pavir.J553700, Pavir.1KG192200, Pavir.2KG302800, Pavir.9KG018200, Pavir.2NG614100, Pavir.7KG358300, Pavir.5NG198600, Pavir.6NG246300, Pavir.J510800, Pavir.1KG311800, Pavir.6KG229000, Pavir.7NG364900, Pavir.J607000, Pavir.1KG490400, Pavir.6NG180800, Pavir.3NG054000, Pavir.5KG489200, Pavir.9KG069600, Pavir.7KG392800, Pavir.3NG095500, Pavir.5NG467800, Pavir.4NG271100,
Pavir.4NG162400, Pavir.4NG002800, Pavir.4KG289100, Pavir.4NG118300, Pavir.8NG043000, Pavir.J182100, Pavir.1NG250200, Pavir.3NG214600, Pavir.3NG266900, Pavir.6NG156400, Pavir.5NG504500, Pavir.4KG015100, Pavir.5KG000700, Pavir.3KG497300, Pavir.8NG124400, Pavir.2NG323700, Pavir.9NG582900, Pavir.9NG644000, Pavir.5KG533000, Pavir.3NG059900, Pavir.7KG296400, Pavir.7KG384300, Pavir.9NG199000, Pavir.6KG162800, Pavir.7NG343100,
Pavir.1NG326000, Pavir.6KG334300, Pavir.2NG135900, Pavir.J064300, Pavir.2NG353900, Pavir.7NG154500, Pavir.3KG300400, Pavir.6KG037800, Pavir.6NG193100, Pavir.9KG528100, Pavir.9NG460700, Pavir.5KG266600, Pavir.J358700, Pavir.4NG232500, Pavir.3KG091900, Pavir.2KG045900, Pavir.4KG050200, Pavir.8KG058500, Pavir.5KG074000, Pavir.9KG255100, Pavir.2NG376400, Pavir.9KG025700, Pavir.1KG335500, Pavir.7KG244000, Pavir.7KG201600,
Pavir.3KG445700, Pavir.5KG257000, Pavir.2NG453700, Pavir.3KG316700, Pavir.7NG421100, Pavir.5KG375700, Pavir.3KG035600, Pavir.4NG106800, Pavir.6NG241500, Pavir.6KG196400, Pavir.4NG280300, Pavir.9KG307600, Pavir.2NG622900, Pavir.5KG576500, Pavir.J278400, Pavir.6KG030700, Pavir.2KG538400, Pavir.9NG811100, Pavir.6KG257900, Pavir.5NG642400, Pavir.1NG293200, Pavir.5KG178000, Pavir.9NG479900, Pavir.3KG481500, Pavir.5NG243300,
Pavir.3KG179800, Pavir.1NG010400, Pavir.1KG026100, Pavir.6KG146900, Pavir.3NG271300, Pavir.3NG136700, Pavir.9KG608700, Pavir.4KG385100, Pavir.6NG298300, Pavir.J394600, Pavir.3KG133300, Pavir.2NG325600, Pavir.3NG141200, Pavir.5NG450300, Pavir.1NG131600, Pavir.5KG040300, Pavir.5NG007100, Pavir.9NG483500, Pavir.2KG475000, Pavir.8KG136300, Pavir.1NG527000, Pavir.1KG182000, Pavir.5NG388900, Pavir.9NG252000, Pavir.3KG039100,
Pavir.5NG300300, Pavir.7KG196200, Pavir.7NG006600, Pavir.6KG013500, Pavir.5NG542600, Pavir.1KG549900, Pavir.9NG009100, Pavir.7KG336000, Pavir.J264700, Pavir.3KG115300, Pavir.5KG765600, Pavir.2NG649900, Pavir.1NG408300, Pavir.1NG327800, Pavir.9NG460800, Pavir.5KG413600, Pavir.1NG550400, Pavir.5NG389200, Pavir.1NG292900, Pavir.2KG265600, Pavir.5KG157300, Pavir.J091300, Pavir.5NG344000, Pavir.2NG117200, Pavir.1NG458000,
Pavir.9NG547600, Pavir.3KG120000, Pavir.J193900, Pavir.1KG247600, Pavir.1NG188100, Pavir.7NG265700, Pavir.9NG213500, Pavir.3NG299300, Pavir.4KG122700, Pavir.1KG171900, Pavir.3NG057600, Pavir.6NG052700, Pavir.7KG231600, Pavir.3NG198700, Pavir.8KG299100, Pavir.2NG462800, Pavir.6KG335300, Pavir.5NG444900, Pavir.8KG161900, Pavir.9NG265300, Pavir.1KG223500, Pavir.7NG428300, Pavir.7NG267700, Pavir.3KG416700, Pavir.9KG623700,
Pavir.1KG158800, Pavir.9NG598200, Pavir.9NG846400, Pavir.2NG412300, Pavir.5KG214300, Pavir.4KG108000, Pavir.J683100, Pavir.9NG129000, Pavir.1NG420900, Pavir.3NG212600, Pavir.2NG335700, Pavir.8KG174200, Pavir.1KG434800, Pavir.1NG297800, Pavir.5NG424500, Pavir.1KG454500, Pavir.J662500, Pavir.5KG090400, Pavir.9KG236600, Pavir.8KG113800, Pavir.5NG264000, Pavir.5NG168400, Pavir.4KG326400, Pavir.6NG015900, Pavir.1KG240600,
Pavir.J534900, Pavir.7NG125200, Pavir.1KG192000, Pavir.5NG150400, Pavir.J252700, Pavir.7NG096100, Pavir.7NG403000, Pavir.2NG515900, Pavir.J789900, Pavir.4KG209000, Pavir.1KG203100, Pavir.2NG398700, Pavir.1KG116700, Pavir.6NG203500, Pavir.J676200, Pavir.3KG276200, Pavir.8NG237200, Pavir.7KG298500, Pavir.5KG473100, Pavir.J613600, Pavir.5KG538200, Pavir.9NG414100, Pavir.5KG654800, Pavir.4NG300500, Pavir.5NG089600,
Pavir.9NG853300, Pavir.J358800, Pavir.J247400, Pavir.9NG417500, Pavir.2NG002100, Pavir.J284700, Pavir.8KG169300, Pavir.7KG216300, Pavir.9NG521300, Pavir.4NG096800, Pavir.1KG429400, Pavir.6NG298700, Pavir.2KG224800, Pavir.1NG435700, Pavir.6NG289500, Pavir.8NG100700, Pavir.9KG552300, Pavir.8KG329800, Pavir.2KG231600, Pavir.J116000, Pavir.9NG712900, Pavir.5NG467200, Pavir.J020200, Pavir.2KG012300, Pavir.3NG267600,
Pavir.5KG503600, Pavir.6KG251700, Pavir.6KG299300, Pavir.4NG158500, Pavir.9KG085200, Pavir.J685500, Pavir.2NG171400, Pavir.6NG307600, Pavir.5NG085900, Pavir.2NG248800, Pavir.9KG246000, Pavir.6KG340000, Pavir.3NG106200, Pavir.3KG112100, Pavir.7NG048100, Pavir.2KG025000, Pavir.9NG010200, Pavir.7NG368400, Pavir.8NG252000, Pavir.J336100, Pavir.9KG016900, Pavir.1NG016500, Pavir.8KG246200, Pavir.5KG685900, Pavir.2NG125600,
Pavir.5KG211400, Pavir.3NG272700, Pavir.4NG248600, Pavir.7KG263400, Pavir.7KG195600, Pavir.2KG204400, Pavir.2KG171200, Pavir.1KG043700, Pavir.8KG035400, Pavir.1NG240300, Pavir.9NG246700, Pavir.J330600, Pavir.1NG008000, Pavir.1NG540900, Pavir.J565300, Pavir.1KG494200, Pavir.5KG525600, Pavir.4NG240900, Pavir.3KG171500, Pavir.3NG146500, Pavir.3KG355700, Pavir.2KG582000, Pavir.J771000, Pavir.7NG418700, Pavir.7KG028100
